1-deoxy-D-xylulose 5-phosphate biosynthesis in Tenacibaculum pelagium

Class: Metabolic intermediate biosynthesis. Proteins placed by automatic annotation (unreviewed entries).

Sub-pathway: 1-deoxy-D-xylulose 5-phosphate from D-glyceraldehyde 3-phosphate and pyruvate
Step 1 of 1: 1-deoxy-D-xylulose-5-phosphate synthase (EC 2.2.1.7). Genes: dxs (H3Z83_06835, A0A839AQ12)
  D-glyceraldehyde 3-phosphate + pyruvate + H(+) = 1-deoxy-D-xylulose 5-phosphate + CO2 [RHEA:12605]
